Protein neddylation in Lepeophtheirus salmonis

Class: Protein modification. Proteins placed by automatic annotation (unreviewed entries).

Other members. Genes: LSAA_731 (A0A7R8CBY5), LSAA_14657 (A0A7R8D5U4)
